EMBL GEMs Caulobacter henricii CB4: Folate Metabolism
Organism: Caulobacter henricii CB4
10 reactions and 7 genes.
The model file names no subsystems; reactions are grouped by the subsystem or pathway that their identifiers have in BiGG, VMH, KEGG or MetaCyc, so a group may be only a fragment of its pathway.

- Glycolaldehyde + H2O + Nicotinamide adenine dinucleotide → Glycolate + 2 H+ + Nicotinamide adenine dinucleotide - reduced in the cytosol. Glycolaldehyde dehydrogenase (EC 1.2.1.21), no gene assigned.
- ATP + 2 Amino 4 hydroxy 6 hydroxymethyl 7 8 dihydropteridine → AMP + H+ + 2 Amino 4 hydroxy 6 hydroxymethyl 7 8 dihydropteridine diphosphate in the cytosol. 2-amino-4-hydroxy-6-hydroxymethyldihydropteridine diphosphokinase, encoded by WP_084746234.1.
- 4-Aminobenzoate + 2 Amino 4 hydroxy 6 hydroxymethyl 7 8 dihydropteridine diphosphate → Dihydropteroate + Diphosphate in the cytosol. Dihydropteroate synthase (EC 2.5.1.15), encoded by WP_062149382.1 or WP_084746234.1.
- 5,10-Methylenetetrahydrofolate + Nicotinamide adenine dinucleotide phosphate ⇌ 5,10-Methenyltetrahydrofolate + Nicotinamide adenine dinucleotide phosphate - reduced in the cytosol. Methylenetetrahydrofolate dehydrogenase (NADP) (EC 1.5.1.5), encoded by WP_062146956.1.
- H2O + 5,10-Methenyltetrahydrofolate ⇌ 10-Formyltetrahydrofolate + H+ in the cytosol. Methenyltetrahydrofolate cyclohydrolase (EC 3.5.4.9), encoded by WP_062146956.1.
- 10-Formyltetrahydrofolate + H2O → Formate + H+ + 5,6,7,8-Tetrahydrofolate in the cytosol. Formyltetrahydrofolate deformylase (EC 3.5.1.10), encoded by WP_062150625.1.
- H2O + 5,10-Methenyltetrahydrofolate → 5-Formyltetrahydrofolate + H+ in the cytosol. Tetrahydrofolate aminomethyltransferase (EC 2.1.2.10), encoded by WP_062146857.1.
- 5-Formyltetrahydrofolate + ATP → ADP + 5,10-Methenyltetrahydrofolate + Phosphate in the cytosol. 5 formethyltetrahydrofolate cyclo ligase (EC 6.3.3.2), encoded by WP_084746291.1.
- 2 H+ + 5,10-Methylenetetrahydrofolate + Nicotinamide adenine dinucleotide - reduced → 5-Methyltetrahydrofolate + Nicotinamide adenine dinucleotide in the cytosol. 5,10-methylenetetrahydrofolate reductase (NADH) (EC 1.5.1.20), encoded by WP_062147790.1.
- H+ + 5,10-Methylenetetrahydrofolate + Nicotinamide adenine dinucleotide - reduced → 5-Methyltetrahydrofolate + Nicotinamide adenine dinucleotide in the cytosol. 5,10-methylenetetrahydrofolate reductase (NADH) (EC 1.5.1.20), encoded by WP_062147790.1.

Genes: WP_062149382.1, WP_084746234.1, WP_084746291.1, WP_062150625.1, WP_062146956.1, WP_062147790.1, WP_062146857.1